Organism: Ostreococcus lucimarinus
Source: MapMan bin assignment (Mercator4 X4, Ensembl Plants 39)

BiP HSP70 chaperone (1):
Bip

ERdj3 HSP40 cochaperone (1):
- OSTLU_38754 (hypothetical protein)

MapMan bin: Protein modification > protein folding and quality control > N-glycan-independent machinery
Identifier: 18.13.2
Parent bin: Protein modification > protein folding and quality control
Child terms with annotated genes: Protein modification > protein folding and quality control > N-glycan-independent machinery > BiP HSP70 chaperone (1); Protein modification > protein folding and quality control > N-glycan-independent machinery > ERdj3 HSP40 cochaperone (1)
